Organism: Lotus japonicus
Source: MapMan bin assignment (MapMan store resource 543)

Genes assigned to this bin (1):
- lotjagi6g1v0262600

MapMan bin: Protein biosynthesis > organelle machinery > plastidial ribosome biogenesis > small ribosomal subunit proteome > component bS1c
Identifier: 17.6.2.3.1
Parent bin: Protein biosynthesis > organelle machinery > plastidial ribosome biogenesis > small ribosomal subunit proteome
